Protoheme biosynthesis in Candidatus Chloroploca asiatica

Class: Porphyrin-containing compound metabolism. Proteins placed by automatic annotation (unreviewed entries).

Sub-pathway: protoheme from protoporphyrin-IX
Step 1 of 1: protoporphyrin ferrochelatase (EC 4.98.1.1); coproporphyrin ferrochelatase (EC 4.99.1.9). Genes: hemH (A9Q02_16690, A0A2H3KJE9)
  heme b + 2 H(+) = protoporphyrin IX + Fe(2+) [RHEA:22584]
  Fe-coproporphyrin III + 2 H(+) = coproporphyrin III + Fe(2+) [RHEA:49572]

Not placed at a step:
Member: coproporphyrinogen III oxidase (coproporphyrin-forming) (EC 1.3.3.15). Genes: A9Q02_14455 (A0A2H3KY78)
  coproporphyrinogen III + 3 O2 = coproporphyrin III + 3 H2O2 [RHEA:43436]
